Short day regulated expression of florigens

Organism: Setaria italica
Source: Plant Reactome R-SIT-8934108; GO: inflorescence development (GO:0010229)

Inferred computationally, by protein orthology, from the curated rice pathway; names of forms and residue numbers follow that pathway's proteins.

Parent pathway: Inflorescence development

Steps (the source gives no order; links and order are inferred where one step's product is used by another):

(1) Expression of Ghd8 under short day photoperiod
Outputs: LOC101770060
Compartment: nucleoplasm
Next: step 3

(2) Expression of COL13
Outputs: LOC101785600
Compartment: nucleoplasm
Activators (+): LOC101780402
Next: step 3

(3) Expression of Ehd1 under short day photoperiod
Outputs: LOC101758368
Compartment: nucleoplasm
Activators (+): LOC101770060 | LOC101754375 | LOC101776196
Negative regulators: LOC101785600 | LOC101760269
Next: step 4

(4) Phosphorylation of Ehd1
Reaction: LOC101758368 + ATP => phospho-SETIT_039992mg (LOC101758368) + ADP
Compartment: nucleoplasm
Where:
  phospho-SETIT_039992mg (LOC101758368): with phosphorylated residue
Next: step 5

(5) Homodimerization of phosphorylated Ehd1
Reaction: 2 phospho-SETIT_039992mg (LOC101758368) => Ehd1 homodimer
Compartment: nucleoplasm
Where:
  Ehd1 homodimer = complex of 2 phospho-SETIT_039992mg (LOC101758368)
Next: step 6

(6) Expression of RFT1 under short day photoperiod
Outputs: Homologues of Hd3a
Compartment: nucleoplasm
Activators (+): Ehd1 homodimer
Where:
  Homologues of Hd3a = any of LOC101767043, LOC101767579, SETIT_008120mg

(7) Formation of LC2:VIL2 complex
Reaction: LOC101768293 + LOC101774839 => LC2:VIL2
Compartment: nucleoplasm
Where:
  LC2:VIL2 = complex of LOC101768293, LOC101774839
Next: step 8

(8) Expression of LF
Outputs: LOC101762543
Compartment: nucleoplasm
Negative regulators: LC2:VIL2

(9) Expression of Hd3a under short day photoperiod
Outputs: Homologues of Hd3a
Compartment: nucleoplasm
Activators (+): Hd1:HAL3
Negative regulators: Ehd1:RR1 heterodimer
Where:
  Hd1:HAL3 = complex of LOC101779057, Ghost homologue of Hd1
  Ehd1:RR1 heterodimer = complex of phospho-SETIT_039992mg (LOC101758368), Ghost homologue of Phosphorylated RR1 at Asp-63

(10) Homodimerization of HAF1
Reaction: 2 LOC101771165 => HAF1 homodimer
Compartment: nucleoplasm
Where:
  HAF1 homodimer = complex of 2 LOC101771165

Members (15): LOC101754375, LOC101758368, LOC101760269, LOC101762543, LOC101767043, LOC101767579, LOC101768293, LOC101770060, LOC101771165, LOC101774839, LOC101776196, LOC101779057, LOC101780402, LOC101785600, SETIT_008120mg